A KEGG organism pathway
Organism: Woeseia oceani (Prokaryotes > Bacteria > other Gammaproteobacteria > Woeseia)
The steps and any description are KEGG's general ones. This genome's genes are matched to them by orthology.

## Reaction sequence 1 (genes listed for only part of it)
1. L-Tyrosine <=> 3-(4-Hydroxyphenyl)pyruvate. L-Tyrosine + 2-Oxoglutarate <=> 3-(4-Hydroxyphenyl)pyruvate + L-Glutamate (R00734, EC 2.6.1.1, 2.6.1.9). Catalysed by aspartate aminotransferase: BA177_17630, BA177_09805; aspartate aminotransferase: BA177_15190; histidinol-phosphate aminotransferase: BA177_09030, BA177_09695.
2. 3-(4-Hydroxyphenyl)pyruvate => Homogentisate. 3-(4-Hydroxyphenyl)pyruvate + Oxygen <=> Homogentisate + CO2 (R02521, EC 1.13.11.27). Catalysed by 4-hydroxyphenylpyruvate dioxygenase: BA177_07920.
3. Homogentisate => 4-Maleylacetoacetate. Reaction R02519. No gene is listed for this step.
4. 4-Maleylacetoacetate <=> 4-Fumarylacetoacetate (R03181, EC 5.2.1.2). Catalysed by maleylacetoacetate isomerase: BA177_05645.
5. 4-Fumarylacetoacetate => Acetoacetate + Fumarate. Acetoacetate + Fumarate <=> 4-Fumarylacetoacetate + H2O (R01364, EC 3.7.1.2). Catalysed by fumarylacetoacetate (FAA) hydrolase: BA177_07930.

## Further reactions
3,4-Dihydroxy-L-phenylalanine => Dopamine. 3,4-Dihydroxy-L-phenylalanine <=> Dopamine + CO2 (R02080, EC 4.1.1.28). Catalysed by aromatic-L-amino-acid/L-tryptophan decarboxylase: BA177_08620.
L-Tyrosine => Tyramine. L-Tyrosine <=> Tyramine + CO2 (R00736, EC 4.1.1.28). Catalysed by aromatic-L-amino-acid/L-tryptophan decarboxylase: BA177_08620.
Tyramine => 4-Hydroxyphenylacetaldehyde. Tyramine + H2O + Oxygen <=> 4-Hydroxyphenylacetaldehyde + Ammonia + Hydrogen peroxide (R02382, EC 1.4.3.4). Catalysed by monoamine oxidase: BA177_16820, BA177_03575, BA177_07130.
3-Fumarylpyruvate => Pyruvate + Fumarate. 3-Fumarylpyruvate + H2O <=> Fumarate + Pyruvate (R01085, EC 3.7.1.20). Catalysed by fumarylpyruvate hydrolase: BA177_01845.
Succinate semialdehyde => Succinate. Succinate semialdehyde + NAD+ + H2O <=> Succinate + NADH + H+ (R00713, EC 1.2.1.16). Catalysed by succinate-semialdehyde dehydrogenase / glutarate-semialdehyde dehydrogenase: BA177_04340, gabD (BA177_04630), gabD (BA177_04740).
Succinate semialdehyde => Succinate. Succinate semialdehyde + NADP+ + H2O <=> Succinate + NADPH + H+ (R00714, EC 1.2.1.16, 1.2.1.79). Catalysed by succinate-semialdehyde dehydrogenase / glutarate-semialdehyde dehydrogenase: BA177_04340, gabD.
Dopamine => 3,4-Dihydroxyphenylacetaldehyde. Dopamine + H2O + Oxygen <=> 3,4-Dihydroxyphenylacetaldehyde + Ammonia + Hydrogen peroxide (R04300, EC 1.4.3.4). Catalysed by monoamine oxidase: BA177_16820, BA177_03575, BA177_07130.
3-Methoxytyramine => 3-Methoxy-4-hydroxyphenylacetaldehyde. 3-Methoxytyramine + H2O + Oxygen <=> 3-Methoxy-4-hydroxyphenylacetaldehyde + Hydrogen peroxide + Ammonia (R04890, EC 1.4.3.4). Catalysed by monoamine oxidase: BA177_16820, BA177_03575, BA177_07130.
L-Noradrenaline => 3,4-Dihydroxymandelaldehyde. L-Noradrenaline + H2O + Oxygen <=> 3,4-Dihydroxymandelaldehyde + Ammonia + Hydrogen peroxide (R02532, EC 1.4.3.4). Catalysed by monoamine oxidase: BA177_16820, BA177_03575, BA177_07130.
L-Normetanephrine => 3-Methoxy-4-hydroxyphenylglycolaldehyde. L-Normetanephrine + H2O + Oxygen <=> 3-Methoxy-4-hydroxyphenylglycolaldehyde + Ammonia + Hydrogen peroxide (R04893, EC 1.4.3.4). Catalysed by monoamine oxidase: BA177_16820, BA177_03575, BA177_07130.
L-Adrenaline => 3,4-Dihydroxymandelaldehyde. L-Adrenaline + H2O + Oxygen <=> 3,4-Dihydroxymandelaldehyde + Methylamine + Hydrogen peroxide (R02919, EC 1.4.3.4). Catalysed by monoamine oxidase: BA177_16820, BA177_03575, BA177_07130.
L-Metanephrine => 3-Methoxy-4-hydroxyphenylglycolaldehyde. L-Metanephrine + H2O + Oxygen <=> 3-Methoxy-4-hydroxyphenylglycolaldehyde + Hydrogen peroxide + Methylamine (R04894, EC 1.4.3.4). Catalysed by monoamine oxidase: BA177_16820, BA177_03575, BA177_07130.
3,4-Dihydroxyphenylethyleneglycol <=> 3,4-Dihydroxymandelaldehyde. 3,4-Dihydroxyphenylethyleneglycol + NAD+ <=> 3,4-Dihydroxymandelaldehyde + NADH + H+ (R04880, EC 1.1.1.1). Catalysed by S-(hydroxymethyl)glutathione dehydrogenase / alcohol dehydrogenase: BA177_03350.

This pathway is Tyrosine metabolism - Woeseia oceani.
KEGG pathway woc00350
Class: Metabolism > Amino acid metabolism
